MapMan bin: RNA biosynthesis > RNA polymerase II-dependent transcription > transcription co-activation > MEDIATOR complex > middle module > component MED31
Species: Arabidopsis thaliana
Database: MapMan bin assignment (PLAZA 5.0)
Identifier: 15.3.4.4.2.6
Parent bin: RNA biosynthesis > RNA polymerase II-dependent transcription > transcription co-activation > MEDIATOR complex > middle module

Genes assigned to this bin (1):
- MED31 (SOH1 family protein)
